MapMan bin: Lipid metabolism > sphingolipid metabolism > ceramide biosynthesis > serine C-palmitoyltransferase activity
Species: Beta vulgaris subsp. vulgaris
Database: MapMan bin assignment (MapMan store resource 534)
Identifier: 5.4.1.1
Parent bin: Lipid metabolism > sphingolipid metabolism > ceramide biosynthesis
Child terms with annotated genes: Lipid metabolism > sphingolipid metabolism > ceramide biosynthesis > serine C-palmitoyltransferase activity > serine C-palmitoyltransferase complex (2); Lipid metabolism > sphingolipid metabolism > ceramide biosynthesis > serine C-palmitoyltransferase activity > regulatory protein (ORM) (2)

Lipid metabolism > sphingolipid metabolism > ceramide biosynthesis > serine C-palmitoyltransferase activity > serine C-palmitoyltransferase complex (2):
bv1_016420_upus, bv5_113080_emnt

Lipid metabolism > sphingolipid metabolism > ceramide biosynthesis > serine C-palmitoyltransferase activity > regulatory protein (ORM) (2):
bv5_103630_njnn, bv1_002700_whci
